# Choline metabolism in cancer - Ovis canadensis (bighorn sheep)
KEGG pathway ocan05231
Organism: Ovis canadensis (bighorn sheep) (Eukaryotes > Animals > Mammals > Artiodactyla)
Genes are placed on KEGG's reference pathway by orthology. The organism may not use every step.
Only part of this genome's gene assignments is listed here.
Class: Human Diseases > Cancer: overview

Interactions and regulation (reference wiring, genes placed by orthology):
Key: -> activation, -| inhibition, => induced expression, =| repressed expression, --- binding, -+- dissociation, ..> indirect effect, -/- lost interaction, ... state change.
PDGFA/PDGFD/PDGFC -> EGFR/PDGFRA/PDGFRB
EGFR/PDGFRA/PDGFRB -> GRB2; PIK3CD group (PIK3CD, PIK3CA, PIK3CB, PIK3R1, PIK3R2, PIK3R3)
GRB2 -> SOS1/SOS2
SOS1/SOS2 -> KRAS/NRAS
KRAS/NRAS -> RAF1; RALGDS
KRAS/NRAS -> PLD2/PLD1; PLCG1 (indirect effect)
RAF1 -> PLD2/PLD1; CHKB (indirect effect)
RAF1 -> MAP2K1/MAP2K2 (phosphorylation)
MAP2K1/MAP2K2 -> MAPK1/MAPK3 (phosphorylation)
MAPK1/MAPK3 -| PCYT1A/PCYT1B (phosphorylation)
MAPK1/MAPK3 => PLA2G4A group (PLA2G4A, PLA2G4E, PLA2G4F, PLA2G4D, PLA2G4B)
RALGDS -> MAPK8/MAPK9/MAPK10
RALGDS -> PLD2/PLD1; CHKB (indirect effect)
MAPK8/MAPK9/MAPK10 -| PCYT1A/PCYT1B (phosphorylation)
MAPK8/MAPK9/MAPK10 => PLA2G4A group
PIK3CD group -> Phosphatidylinositol-3,4,5-trisphosphate
PIK3CD group -> CHKB; PLD2/PLD1 (indirect effect)
Phosphatidylinositol-3,4,5-trisphosphate -> PDPK1
PDPK1 -> AKT3/AKT2/AKT1
AKT3/AKT2/AKT1 -| TSC1/TSC2 (phosphorylation)
RHEB -> MTOR
MTOR -> RPS6KB1/RPS6KB2 (phosphorylation)
MTOR -| EIF4EBP1 (phosphorylation)
SP1 -> SLC44A4 group (SLC44A4, SLC44A2, SLC44A5, SLC22A4, 138417518 [SLC44A2_4_5], 138445055 [SLC22A1], 138445057 [SLC22A2], 138441085 [SLC22A4_5_21]) (indirect effect)
HIF1A -> CHKB (indirect effect)
Phosphatidate -> RAF1; MTOR; PIP5K1A/PIP5K1B/PIP5K1C
PIP5K1A/PIP5K1B/PIP5K1C -> WAS (indirect effect)
JUN/FOS -> CHKB (indirect effect)
SP1 -> PLD2/PLD1 (indirect effect)
SP1 -> PCYT1A/PCYT1B (indirect effect)
Diacylglycerol -> PRKCA/PRKCB/PRKCG

Genes:
PIP5K1A (138414495): 1-phosphatidylinositol-4-phosphate 5-kinase [K00889; EC 2.7.1.68]
PIP5K1B (138433546): 1-phosphatidylinositol-4-phosphate 5-kinase [K00889; EC 2.7.1.68]
PIP5K1C (138440273): 1-phosphatidylinositol-4-phosphate 5-kinase [K00889; EC 2.7.1.68]
DGKZ (138420677): diacylglycerol kinase (ATP) [K00901; EC 2.7.1.107]
DGKG (138422928): diacylglycerol kinase (ATP) [K00901; EC 2.7.1.107]
DGKA (138437537): diacylglycerol kinase (ATP) [K00901; EC 2.7.1.107]
DGKD (138437538): diacylglycerol kinase (ATP) [K00901; EC 2.7.1.107]
DGKB (138439176): diacylglycerol kinase (ATP) [K00901; EC 2.7.1.107]
DGKI (138439538): diacylglycerol kinase (ATP) [K00901; EC 2.7.1.107]
DGKQ (138442808): diacylglycerol kinase (ATP) [K00901; EC 2.7.1.107]
DGKH (138446449): diacylglycerol kinase (ATP) [K00901; EC 2.7.1.107]
DGKE (138447138): diacylglycerol kinase (ATP) [K00901; EC 2.7.1.107]
DGKK (138930719): diacylglycerol kinase (ATP) [K00901; EC 2.7.1.107]
PIK3CD (138416502): phosphatidylinositol-4,5-bisphosphate 3-kinase catalytic subunit alpha/beta/delta [K00922; EC 2.7.1.153]
PIK3CA (138423491): phosphatidylinositol-4,5-bisphosphate 3-kinase catalytic subunit alpha/beta/delta [K00922; EC 2.7.1.153]
PIK3CB (138425832): phosphatidylinositol-4,5-bisphosphate 3-kinase catalytic subunit alpha/beta/delta [K00922; EC 2.7.1.153]
PCYT1A (138422229): choline-phosphate cytidylyltransferase [K00968; EC 2.7.7.15]
PCYT1B (138930176): choline-phosphate cytidylyltransferase [K00968; EC 2.7.7.15]
PLPP1 (138422001): phospholipid phosphatase [K01080; EC 3.1.3.4, 3.1.3.113, 3.1.3.114, 3.1.3.115]
PLPP2 (138440335): phospholipid phosphatase [K01080; EC 3.1.3.4, 3.1.3.113, 3.1.3.114, 3.1.3.115]
PLPP3 (138441543): phospholipid phosphatase [K01080; EC 3.1.3.4, 3.1.3.113, 3.1.3.114, 3.1.3.115]
PLD2 (138414826): phospholipase D1/2 [K01115; EC 3.1.4.4]
PLD1 (138423777): phospholipase D1/2 [K01115; EC 3.1.4.4]
PLCG1 (138417735): phosphatidylinositol phospholipase C, gamma-1 [K01116; EC 3.1.4.11]
PIK3R1 (138421834): phosphoinositide-3-kinase regulatory subunit alpha/beta/delta [K02649]
PIK3R2 (138440105): phosphoinositide-3-kinase regulatory subunit alpha/beta/delta [K02649]
PIK3R3 (138440360): phosphoinositide-3-kinase regulatory subunit alpha/beta/delta [K02649]
PRKCA (138414601): classical protein kinase C alpha type [K02677; EC 2.7.11.13]
SOS1 (138437019): son of sevenless [K03099]
SOS2 (138443553): son of sevenless [K03099]
PDGFA (138429620): platelet-derived growth factor subunit A [K04359]
EGFR (138424380): epidermal growth factor receptor [K04361; EC 2.7.10.1]
PDGFRA (138442535): platelet-derived growth factor receptor alpha [K04363; EC 2.7.10.1]
GRB2 (138414544): growth factor receptor-bound protein 2 [K04364]
RAF1 (138424298): RAF proto-oncogene serine/threonine-protein kinase [K04366; EC 2.7.11.1]
MAP2K1 (138444295): mitogen-activated protein kinase kinase 1 [K04368; EC 2.7.12.2]
MAP2K2 (138440265): mitogen-activated protein kinase kinase 2 [K04369; EC 2.7.12.2]
MAPK1 (138422868): mitogen-activated protein kinase 1/3 [K04371; EC 2.7.11.24]
MAPK3 (138428981): mitogen-activated protein kinase 1/3 [K04371; EC 2.7.11.24]
FOS (138443198): proto-oncogene protein c-fos [K04379]
MAPK8 (138430308): mitogen-activated protein kinase 8/9/10 (c-Jun N-terminal kinase) [K04440; EC 2.7.11.24]
MAPK9 (138440071): mitogen-activated protein kinase 8/9/10 (c-Jun N-terminal kinase) [K04440; EC 2.7.11.24]
MAPK10 (138442181): mitogen-activated protein kinase 8/9/10 (c-Jun N-terminal kinase) [K04440; EC 2.7.11.24]
JUN (138441758): transcription factor AP-1 [K04448]
AKT3 (138416431): RAC serine/threonine-protein kinase [K04456; EC 2.7.11.1]
AKT2 (138418135): RAC serine/threonine-protein kinase [K04456; EC 2.7.11.1]
AKT1 (138423522): RAC serine/threonine-protein kinase [K04456; EC 2.7.11.1]
SP1 (138435734): transcription factor Sp1 [K04684]
RPS6KB1 (138414846): ribosomal protein S6 kinase beta [K04688; EC 2.7.11.1]
RPS6KB2 (138426509): ribosomal protein S6 kinase beta [K04688; EC 2.7.11.1]
PDGFRB (138441427): platelet-derived growth factor receptor beta [K05089; EC 2.7.10.1]
PDGFD (138421065): platelet derived growth factor C/D [K05450]
PDGFC (138422549): platelet derived growth factor C/D [K05450]
WAS (138930268): Wiskott-Aldrich syndrome protein [K05747]
WASF3 (138446882): WAS protein family, member 3 [K06083]
PDPK1 (138429260): 3-phosphoinositide dependent protein kinase-1 [K06276; EC 2.7.11.1]
MTOR (138416056): serine/threonine-protein kinase mTOR [K07203; EC 2.7.11.1]
EIF4EBP1 (138431127): eukaryotic translation initiation factor 4E binding protein 1 [K07205]
TSC1 (138436484): tuberous sclerosis 1 [K07206]
TSC2 (138429460): tuberous sclerosis 2 [K07207]
RHEB (138439651): Ras homolog enriched in brain [K07208]
KRAS (138437725): GTPase KRas [K07827]
NRAS (138446533): GTPase NRas [K07828]
138445055: MFS transporter, OCT family, solute carrier family 22 (organic cation transporter), member 1 [K08198]
138445057: MFS transporter, OCT family, solute carrier family 22 (organic cation transporter), member 2 [K08199]
138441085: MFS transporter, OCT family, solute carrier family 22 (organic cation transporter), member 4/5/21 [K08202]
SLC22A4 (138441086): MFS transporter, OCT family, solute carrier family 22 (organic cation transporter), member 4/5/21 [K08202]
HIF1A (138443791): hypoxia-inducible factor 1 alpha [K08268]
RALGDS (138435387): ral guanine nucleotide dissociation stimulator [K08732]
CHKB (138437999): choline/ethanolamine kinase [K14156; EC 2.7.1.32, 2.7.1.82]
138417518: solute carrier family 44 (choline transporter-like protein), member 2/4/5 [K15377]
SLC44A4 (138426037): solute carrier family 44 (choline transporter-like protein), member 2/4/5 [K15377]
SLC44A2 (138440938): solute carrier family 44 (choline transporter-like protein), member 2/4/5 [K15377]
SLC44A5 (138442765): solute carrier family 44 (choline transporter-like protein), member 2/4/5 [K15377]
PLA2G4A (138415731): cytosolic phospholipase A2 [K16342; EC 3.1.1.4]
PLA2G4E (138443523): cytosolic phospholipase A2 [K16342; EC 3.1.1.4]
PLA2G4F (138443536): cytosolic phospholipase A2 [K16342; EC 3.1.1.4]
PLA2G4D (138444219): cytosolic phospholipase A2 [K16342; EC 3.1.1.4]
PLA2G4B (138444390): cytosolic phospholipase A2 [K16342; EC 3.1.1.4]
GPCPD1 (138417539): glycerophosphocholine phosphodiesterase GPCPD1 [K18695; EC 3.1.4.2]
PRKCB (138429162): classical protein kinase C beta type [K19662; EC 2.7.11.13]
PRKCG (138418278): classical protein kinase C gamma type [K19663; EC 2.7.11.13]
